A KEGG organism pathway
Organism: Paenibacillus albus (Prokaryotes > Bacteria > Bacilli > Paenibacillus)
The steps and any description are KEGG's general ones. This genome's genes are matched to them by orthology.

[Reaction sequence 1]
(1) Uracil <=> 5,6-Dihydrouracil. 5,6-Dihydrouracil + NAD+ <=> Uracil + NADH + H+ (R00977, EC 1.3.1.1). Catalysed by dihydropyrimidine dehydrogenase (NAD+) subunit PreT: EJC50_22520; dihydropyrimidine dehydrogenase (NAD+) subunit PreA: preA (EJC50_22515).
(2) 5,6-Dihydrouracil <=> 3-Ureidopropionate. 5,6-Dihydrouracil + H2O <=> 3-Ureidopropionate (R02269, EC 3.5.2.2). Catalysed by dihydropyrimidinase: hydA (EJC50_22510).
(3) 3-Ureidopropionate <=> beta-Alanine. 3-Ureidopropionate + H2O <=> beta-Alanine + CO2 + Ammonia (R00905, EC 3.5.1.6). Catalysed by beta-ureidopropionase / N-carbamoyl-L-amino-acid hydrolase: EJC50_22525.
(4) New starting compound: Thymine => (R)-5,6-Dihydrothymine. (R)-5,6-Dihydrothymine + NAD+ <=> Thymine + NADH + H+ (R11026, EC 1.3.1.1). Catalysed by dihydropyrimidine dehydrogenase (NAD+) subunit PreT: EJC50_22520; dihydropyrimidine dehydrogenase (NAD+) subunit PreA: preA.
(5) (R)-5,6-Dihydrothymine => (R)-3-Ureidoisobutyrate. (R)-5,6-Dihydrothymine + H2O <=> (R)-3-Ureidoisobutyrate (R03055, EC 3.5.2.2). Catalysed by dihydropyrimidinase: hydA.
(6) (R)-3-Ureidoisobutyrate => (R)-3-Amino-2-methylpropanoate. (R)-3-Ureidoisobutyrate + H2O <=> (R)-3-Amino-2-methylpropanoate + CO2 + Ammonia (R04666, EC 3.5.1.6). Catalysed by beta-ureidopropionase / N-carbamoyl-L-amino-acid hydrolase: EJC50_22525.

[Further reactions]
* Propanoyl-CoA <=> Propenoyl-CoA. Electron-transferring flavoprotein + Propanoyl-CoA <=> Reduced electron-transferring flavoprotein + Propenoyl-CoA (R04432, EC 1.3.8.1). Catalysed by butyryl-CoA dehydrogenase: EJC50_08495.
* 3-Oxopropanoate => Acetyl-CoA. 3-Oxopropanoate + CoA + NAD+ <=> Acetyl-CoA + CO2 + NADH + H+ (R00705, EC 1.2.1.18, 1.2.1.27). Catalysed by malonate-semialdehyde dehydrogenase (acetylating) / methylmalonate-semialdehyde dehydrogenase: EJC50_26085.
* 3-Oxopropanoate => Acetyl-CoA. 3-Oxopropanoate + CoA + NADP+ <=> Acetyl-CoA + CO2 + NADPH + H+ (R00706, EC 1.2.1.18). Catalysed by malonate-semialdehyde dehydrogenase (acetylating) / methylmalonate-semialdehyde dehydrogenase: EJC50_26085.
* beta-Alanine <=> 3-Oxopropanoate. beta-Alanine + 2-Oxoglutarate <=> 3-Oxopropanoate + L-Glutamate (R00908, EC 2.6.1.19). Catalysed by 4-aminobutyrate aminotransferase: EJC50_18765.
* beta-Alanine => Pantothenate. ATP + (R)-Pantoate + beta-Alanine <=> AMP + Diphosphate + Pantothenate (R02473, EC 6.3.2.1). Catalysed by pantoate--beta-alanine ligase: EJC50_14605.
* L-Aspartate => beta-Alanine. L-Aspartate <=> beta-Alanine + CO2 (R00489, EC 4.1.1.11). Catalysed by aspartate 1-decarboxylase: EJC50_14610.
* 3-Aminopropanal => beta-Alanine. 3-Aminopropanal + NAD+ + H2O <=> beta-Alanine + NADH + H+ (R00904, EC 1.2.1.3). Catalysed by aldehyde dehydrogenase (NAD+): EJC50_17585.
* 4-Aminobutyraldehyde => 4-Aminobutanoate. 4-Aminobutyraldehyde + NAD+ + H2O <=> 4-Aminobutanoate + NADH + H+ (R02549, EC 1.2.1.3). Catalysed by aldehyde dehydrogenase (NAD+): EJC50_17585.
* 1,3-Diaminopropane => 3-Aminopropanal. 1,3-Diaminopropane + Oxygen + H2O <=> 3-Aminopropanal + Ammonia + Hydrogen peroxide (R03139, EC 1.4.3.21). Catalysed by primary-amine oxidase: EJC50_22495.

Name of this pathway: beta-Alanine metabolism - Paenibacillus albus
KEGG pathway palb00410
Class: Metabolism > Metabolism of other amino acids

[Modules complete in this genome]
* Pyrimidine degradation, uracil => beta-alanine, thymine => 3-aminoisobutanoate (M00046)
